Nucleotides and nucleic acids in Carboxydothermus hydrogenoformans Z 2901
Subsystem of EMBL GEMs Carboxydothermus hydrogenoformans Z 2901, a genome-scale metabolic model of Carboxydothermus hydrogenoformans Z 2901. It holds 6 reactions and 5 genes.
The model file names no subsystems; reactions are grouped by the subsystem or pathway that their identifiers have in BiGG, VMH, KEGG or MetaCyc, so a group may be only a fragment of its pathway.

1. 3  nucleotidase  3  AMP, EC 3.1.3.6
   H2O + 3'-AMP => Adenosine + Phosphate  (cytosol)
   Genes: WP_011345355.1

2. 3  nucleotidase  3  UMP, EC 3.1.3.6
   H2O + 3'-UMP => Phosphate + Uridine  (cytosol)
   Genes: WP_011345355.1

3. 3  nucleotidase  3  cMP, EC 3.1.3.6
   H2O + 3'-cmp => Cytidine + Phosphate  (cytosol)
   Genes: WP_011345355.1

4. 3  nucleotidase  guanosine 3  phosphate, EC 3.1.3.6
   H2O + 3'-GMP => Guanosine + Phosphate  (cytosol)
   Genes: WP_011345355.1

5. Phosphoribosylformylglycinamidine synthase, EC 6.3.5.3
   ATP + N2-Formyl-N1-(5-phospho-D-ribosyl)glycinamide + L-Glutamine + H2O => ADP + 2-(Formamido)-N1-(5-phospho-D-ribosyl)acetamidine + L-Glutamate + 2 H+ + Phosphate  (cytosol)
   Genes: WP_011343994.1 and WP_011343995.1 and WP_011343996.1

6. Phosphoribosylaminoimidazole synthetase, EC 6.3.3.1
   ATP + 2-(Formamido)-N1-(5-phospho-D-ribosyl)acetamidine => ADP + 5-amino-1-(5-phospho-D-ribosyl)imidazole + H+ + Phosphate  (cytosol)
   Genes: WP_011343998.1

Genes: WP_011345355.1, WP_011343998.1, WP_011343994.1, WP_011343995.1, WP_011343996.1